Organism: Halosimplex rubrum. Proteins placed by automatic annotation (unreviewed entries).

Sub-pathway: UMP from uracil
Step 1 of 1: uracil phosphoribosyltransferase (EC 2.4.2.9). Genes: upp (HZS55_07250, A0A7D5P461)
  UMP + diphosphate = 5-phospho-alpha-D-ribose 1-diphosphate + uracil [RHEA:13017]

Pathway: UMP biosynthesis via salvage pathway (pyrimidine metabolism) in Halosimplex rubrum.
